# Pinene, camphor and geraniol degradation - Mycolicibacterium sp. HK-90
KEGG pathway myh00907
Organism: Mycolicibacterium sp. HK-90 (Prokaryotes > Bacteria > Actinomycetota > Mycolicibacterium)
The steps and any description are KEGG's general ones. This genome's genes are matched to them by orthology.
Class: Metabolism > Metabolism of terpenoids and polyketides

[Reactions]
* 3-Hydroxy-3-(4-methylpent-3-en-1-yl)glutaryl-CoA => 7-Methyl-3-oxo-6-octenoyl-CoA. 3-Hydroxy-3-(4-methylpent-3-en-1-yl)glutaryl-CoA <=> 7-Methyl-3-oxo-6-octenoyl-CoA + Acetate (R08090, EC 4.1.3.4). Catalysed by hydroxymethylglutaryl-CoA lyase: QU592_09740.
* 7-Methyl-3-oxo-6-octenoyl-CoA => 5-Methylhex-4-enoyl-CoA. 7-Methyl-3-oxo-6-octenoyl-CoA + CoA <=> 5-Methylhex-4-enoyl-CoA + Acetyl-CoA (R08091, EC 2.3.1.16). Catalysed by acetyl-CoA acyltransferase: QU592_14010, QU592_21515, QU592_23440, QU592_23930, QU592_27170, QU592_27265.
* (2E)-5-Methylhexa-2,4-dienoyl-CoA => 3-Hydroxy-5-methylhex-4-enoyl-CoA. (2E)-5-Methylhexa-2,4-dienoyl-CoA + H2O <=> 3-Hydroxy-5-methylhex-4-enoyl-CoA (R08093, EC 4.2.1.17). Catalysed by enoyl-CoA hydratase: QU592_10870, QU592_14715, QU592_20995, QU592_23870; 3-hydroxyacyl-CoA dehydrogenase / enoyl-CoA hydratase / 3-hydroxybutyryl-CoA epimerase: QU592_26075.
* 3-Hydroxy-5-methylhex-4-enoyl-CoA => 5-Methyl-3-oxo-4-hexenoyl-CoA. 3-Hydroxy-5-methylhex-4-enoyl-CoA + NAD+ <=> 5-Methyl-3-oxo-4-hexenoyl-CoA + NADH + H+ (R08094, EC 1.1.1.35). Catalysed by 3-hydroxyacyl-CoA dehydrogenase / enoyl-CoA hydratase / 3-hydroxybutyryl-CoA epimerase: QU592_26075.
* 5-Methyl-3-oxo-4-hexenoyl-CoA => 3-Methylcrotonyl-CoA. 5-Methyl-3-oxo-4-hexenoyl-CoA + CoA <=> 3-Methylcrotonyl-CoA + Acetyl-CoA (R08095, EC 2.3.1.16). Catalysed by acetyl-CoA acyltransferase: QU592_14010, QU592_21515, QU592_23440, QU592_23930, QU592_27170, QU592_27265.
* cis-2-Methyl-5-isopropylhexa-2,5-dienoyl-CoA => 3-Hydroxy-2,6-dimethyl-5-methylene-heptanoyl-CoA. cis-2-Methyl-5-isopropylhexa-2,5-dienoyl-CoA + H2O <=> 3-Hydroxy-2,6-dimethyl-5-methylene-heptanoyl-CoA (R06411, EC 4.2.1.17). Catalysed by enoyl-CoA hydratase: QU592_10870, QU592_14715, QU592_20995, QU592_23870; 3-hydroxyacyl-CoA dehydrogenase / enoyl-CoA hydratase / 3-hydroxybutyryl-CoA epimerase: QU592_26075.
* trans-2-Methyl-5-isopropylhexa-2,5-dienoyl-CoA => 3-Hydroxy-2,6-dimethyl-5-methylene-heptanoyl-CoA. trans-2-Methyl-5-isopropylhexa-2,5-dienoyl-CoA + H2O <=> 3-Hydroxy-2,6-dimethyl-5-methylene-heptanoyl-CoA (R06412, EC 4.2.1.17). Catalysed by enoyl-CoA hydratase: QU592_10870, QU592_14715, QU592_20995, QU592_23870; 3-hydroxyacyl-CoA dehydrogenase / enoyl-CoA hydratase / 3-hydroxybutyryl-CoA epimerase: QU592_26075.
* Links (R)-(+)-Citronellal and Citronellate. (R)-(+)-Citronellal + NAD+ + H2O <=> Citronellate + NADH + H+ (R08087, EC 1.2.1.-). Catalysed by citronellol/citronellal dehydrogenase: QU592_09215, QU592_21770.
* Links (S)-(-)-Citronellal and Citronellate. (S)-(-)-Citronellal + NAD+ + H2O <=> Citronellate + NADH + H+ (R08096, EC 1.2.1.-). Catalysed by citronellol/citronellal dehydrogenase: QU592_09215, QU592_21770.
* Links beta-Citronellol and (R)-(+)-Citronellal. beta-Citronellol + NAD+ <=> (R)-(+)-Citronellal + NADH + H+ (R10125, EC 1.1.1.-). Catalysed by citronellol/citronellal dehydrogenase: QU592_09215, QU592_21770.
* Links (-)-Citronellol and (S)-(-)-Citronellal. (-)-Citronellol + NAD+ <=> (S)-(-)-Citronellal + NADH + H+ (R10126, EC 1.1.1.-). Catalysed by citronellol/citronellal dehydrogenase: QU592_09215, QU592_21770.

[Other genes on the map]
* QU592_20260
